L-proline degradation into L-glutamate in Constantimarinum furrinae

Class: Amino-acid degradation. Proteins placed by automatic annotation (unreviewed entries).

Sub-pathway: L-glutamate from L-proline
Step 2 of 2: L-glutamate gamma-semialdehyde dehydrogenase (EC 1.2.1.88). Genes: ALE3EI_0306 (A0A7G8PRC7)
  L-glutamate 5-semialdehyde + NAD(+) + H2O = L-glutamate + NADH + 2 H(+) [RHEA:30235]
